Organism: Musa acuminata
Source: PlantRegMap (part 5 of 7)
Method: promoter scan with the factor's binding motif, no further support

Genes with the motif in their promoter, continued:
GSMUA_Achr6G03230_001, GSMUA_Achr6G03310_001, GSMUA_Achr6G03320_001, GSMUA_Achr6G03340_001, GSMUA_Achr6G03410_001, GSMUA_Achr6G03460_001, GSMUA_Achr6G03520_001, GSMUA_Achr6G03580_001, GSMUA_Achr6G03610_001, GSMUA_Achr6G03770_001, GSMUA_Achr6G03800_001, GSMUA_Achr6G03870_001, GSMUA_Achr6G03940_001, GSMUA_Achr6G03980_001, GSMUA_Achr6G04010_001, GSMUA_Achr6G04020_001, GSMUA_Achr6G04030_001, GSMUA_Achr6G04070_001, GSMUA_Achr6G04110_001, GSMUA_Achr6G04140_001, GSMUA_Achr6G04160_001, GSMUA_Achr6G04170_001, GSMUA_Achr6G04180_001, GSMUA_Achr6G04200_001, GSMUA_Achr6G04250_001,
GSMUA_Achr6G04270_001, GSMUA_Achr6G04280_001, GSMUA_Achr6G04310_001, GSMUA_Achr6G04340_001, GSMUA_Achr6G04430_001, GSMUA_Achr6G04440_001, GSMUA_Achr6G04470_001, GSMUA_Achr6G04510_001, GSMUA_Achr6G04590_001, GSMUA_Achr6G04600_001, GSMUA_Achr6G04610_001, GSMUA_Achr6G04670_001, GSMUA_Achr6G04850_001, GSMUA_Achr6G04860_001, GSMUA_Achr6G05040_001, GSMUA_Achr6G05140_001, GSMUA_Achr6G05180_001, GSMUA_Achr6G05190_001, GSMUA_Achr6G05200_001, GSMUA_Achr6G05250_001, GSMUA_Achr6G05300_001, GSMUA_Achr6G05310_001, GSMUA_Achr6G05340_001, GSMUA_Achr6G05470_001, GSMUA_Achr6G05500_001,
GSMUA_Achr6G05520_001, GSMUA_Achr6G05550_001, GSMUA_Achr6G05560_001, GSMUA_Achr6G05570_001, GSMUA_Achr6G05610_001, GSMUA_Achr6G05650_001, GSMUA_Achr6G05690_001, GSMUA_Achr6G05722_001, GSMUA_Achr6G05750_001, GSMUA_Achr6G05760_001, GSMUA_Achr6G05780_001, GSMUA_Achr6G05790_001, GSMUA_Achr6G05800_001, GSMUA_Achr6G05820_001, GSMUA_Achr6G05840_001, GSMUA_Achr6G05860_001, GSMUA_Achr6G05870_001, GSMUA_Achr6G05890_001, GSMUA_Achr6G05920_001, GSMUA_Achr6G05940_001, GSMUA_Achr6G05950_001, GSMUA_Achr6G06040_001, GSMUA_Achr6G06050_001, GSMUA_Achr6G06060_001, GSMUA_Achr6G06070_001,
GSMUA_Achr6G06090_001, GSMUA_Achr6G06110_001, GSMUA_Achr6G06170_001, GSMUA_Achr6G06210_001, GSMUA_Achr6G06220_001, GSMUA_Achr6G06240_001, GSMUA_Achr6G06310_001, GSMUA_Achr6G06330_001, GSMUA_Achr6G06350_001, GSMUA_Achr6G06380_001, GSMUA_Achr6G06430_001, GSMUA_Achr6G06460_001, GSMUA_Achr6G06480_001, GSMUA_Achr6G06482_001, GSMUA_Achr6G06520_001, GSMUA_Achr6G06530_001, GSMUA_Achr6G06560_001, GSMUA_Achr6G06570_001, GSMUA_Achr6G06630_001, GSMUA_Achr6G06660_001, GSMUA_Achr6G06680_001, GSMUA_Achr6G06770_001, GSMUA_Achr6G06800_001, GSMUA_Achr6G06850_001, GSMUA_Achr6G06860_001,
GSMUA_Achr6G06910_001, GSMUA_Achr6G06920_001, GSMUA_Achr6G06950_001, GSMUA_Achr6G06970_001, GSMUA_Achr6G06990_001, GSMUA_Achr6G07020_001, GSMUA_Achr6G07050_001, GSMUA_Achr6G07060_001, GSMUA_Achr6G07100_001, GSMUA_Achr6G07190_001, GSMUA_Achr6G07220_001, GSMUA_Achr6G07270_001, GSMUA_Achr6G07480_001, GSMUA_Achr6G07510_001, GSMUA_Achr6G07610_001, GSMUA_Achr6G07630_001, GSMUA_Achr6G07660_001, GSMUA_Achr6G07710_001, GSMUA_Achr6G07720_001, GSMUA_Achr6G07730_001, GSMUA_Achr6G07740_001, GSMUA_Achr6G07770_001, GSMUA_Achr6G07780_001, GSMUA_Achr6G07790_001, GSMUA_Achr6G07810_001,
GSMUA_Achr6G07820_001, GSMUA_Achr6G07840_001, GSMUA_Achr6G07880_001, GSMUA_Achr6G07970_001, GSMUA_Achr6G08000_001, GSMUA_Achr6G08100_001, GSMUA_Achr6G08180_001, GSMUA_Achr6G08200_001, GSMUA_Achr6G08240_001, GSMUA_Achr6G08270_001, GSMUA_Achr6G08320_001, GSMUA_Achr6G08330_001, GSMUA_Achr6G08340_001, GSMUA_Achr6G08380_001, GSMUA_Achr6G08410_001, GSMUA_Achr6G08430_001, GSMUA_Achr6G08500_001, GSMUA_Achr6G08580_001, GSMUA_Achr6G08640_001, GSMUA_Achr6G08670_001, GSMUA_Achr6G08720_001, GSMUA_Achr6G08730_001, GSMUA_Achr6G08850_001, GSMUA_Achr6G08910_001, GSMUA_Achr6G08980_001,
GSMUA_Achr6G09030_001, GSMUA_Achr6G09040_001, GSMUA_Achr6G09070_001, GSMUA_Achr6G09110_001, GSMUA_Achr6G09160_001, GSMUA_Achr6G09200_001, GSMUA_Achr6G09270_001, GSMUA_Achr6G09440_001, GSMUA_Achr6G09450_001, GSMUA_Achr6G09460_001, GSMUA_Achr6G09470_001, GSMUA_Achr6G09540_001, GSMUA_Achr6G09640_001, GSMUA_Achr6G09680_001, GSMUA_Achr6G09690_001, GSMUA_Achr6G09770_001, GSMUA_Achr6G09780_001, GSMUA_Achr6G09800_001, GSMUA_Achr6G09810_001, GSMUA_Achr6G09830_001, GSMUA_Achr6G09860_001, GSMUA_Achr6G09910_001, GSMUA_Achr6G09920_001, GSMUA_Achr6G09940_001, GSMUA_Achr6G09960_001,
GSMUA_Achr6G10010_001, GSMUA_Achr6G10020_001, GSMUA_Achr6G10040_001, GSMUA_Achr6G10130_001, GSMUA_Achr6G10140_001, GSMUA_Achr6G10160_001, GSMUA_Achr6G10290_001, GSMUA_Achr6G10310_001, GSMUA_Achr6G10320_001, GSMUA_Achr6G10350_001, GSMUA_Achr6G10380_001, GSMUA_Achr6G10430_001, GSMUA_Achr6G10470_001, GSMUA_Achr6G10540_001, GSMUA_Achr6G10560_001, GSMUA_Achr6G10570_001, GSMUA_Achr6G10640_001, GSMUA_Achr6G10690_001, GSMUA_Achr6G10720_001, GSMUA_Achr6G10810_001, GSMUA_Achr6G10910_001, GSMUA_Achr6G10990_001, GSMUA_Achr6G11080_001, GSMUA_Achr6G11100_001, GSMUA_Achr6G11120_001,
GSMUA_Achr6G11130_001, GSMUA_Achr6G11140_001, GSMUA_Achr6G11170_001, GSMUA_Achr6G11200_001, GSMUA_Achr6G11210_001, GSMUA_Achr6G11220_001, GSMUA_Achr6G11260_001, GSMUA_Achr6G11270_001, GSMUA_Achr6G11300_001, GSMUA_Achr6G11420_001, GSMUA_Achr6G11470_001, GSMUA_Achr6G11480_001, GSMUA_Achr6G11540_001, GSMUA_Achr6G11550_001, GSMUA_Achr6G11580_001, GSMUA_Achr6G11680_001, GSMUA_Achr6G11710_001, GSMUA_Achr6G11760_001, GSMUA_Achr6G11830_001, GSMUA_Achr6G11840_001, GSMUA_Achr6G11850_001, GSMUA_Achr6G11870_001, GSMUA_Achr6G11890_001, GSMUA_Achr6G11930_001, GSMUA_Achr6G11960_001,
GSMUA_Achr6G11990_001, GSMUA_Achr6G12000_001, GSMUA_Achr6G12070_001, GSMUA_Achr6G12080_001, GSMUA_Achr6G12290_001, GSMUA_Achr6G12370_001, GSMUA_Achr6G12420_001, GSMUA_Achr6G12450_001, GSMUA_Achr6G12620_001, GSMUA_Achr6G12690_001, GSMUA_Achr6G12770_001, GSMUA_Achr6G12790_001, GSMUA_Achr6G12810_001, GSMUA_Achr6G12820_001, GSMUA_Achr6G12830_001, GSMUA_Achr6G12850_001, GSMUA_Achr6G12860_001, GSMUA_Achr6G12940_001, GSMUA_Achr6G12960_001, GSMUA_Achr6G12970_001, GSMUA_Achr6G12980_001, GSMUA_Achr6G13000_001, GSMUA_Achr6G13010_001, GSMUA_Achr6G13040_001, GSMUA_Achr6G13050_001,
GSMUA_Achr6G13070_001, GSMUA_Achr6G13080_001, GSMUA_Achr6G13090_001, GSMUA_Achr6G13100_001, GSMUA_Achr6G13120_001, GSMUA_Achr6G13160_001, GSMUA_Achr6G13190_001, GSMUA_Achr6G13220_001, GSMUA_Achr6G13230_001, GSMUA_Achr6G13290_001, GSMUA_Achr6G13300_001, GSMUA_Achr6G13330_001, GSMUA_Achr6G13380_001, GSMUA_Achr6G13390_001, GSMUA_Achr6G13400_001, GSMUA_Achr6G13410_001, GSMUA_Achr6G13420_001, GSMUA_Achr6G13450_001, GSMUA_Achr6G13460_001, GSMUA_Achr6G13470_001, GSMUA_Achr6G13510_001, GSMUA_Achr6G13520_001, GSMUA_Achr6G13550_001, GSMUA_Achr6G13580_001, GSMUA_Achr6G13600_001,
GSMUA_Achr6G13700_001, GSMUA_Achr6G13782_001, GSMUA_Achr6G13880_001, GSMUA_Achr6G13920_001, GSMUA_Achr6G13930_001, GSMUA_Achr6G13940_001, GSMUA_Achr6G14000_001, GSMUA_Achr6G14130_001, GSMUA_Achr6G14140_001, GSMUA_Achr6G14220_001, GSMUA_Achr6G14230_001, GSMUA_Achr6G14240_001, GSMUA_Achr6G14250_001, GSMUA_Achr6G14280_001, GSMUA_Achr6G14340_001, GSMUA_Achr6G14360_001, GSMUA_Achr6G14400_001, GSMUA_Achr6G14420_001, GSMUA_Achr6G14480_001, GSMUA_Achr6G14510_001, GSMUA_Achr6G14530_001, GSMUA_Achr6G14540_001, GSMUA_Achr6G14570_001, GSMUA_Achr6G14590_001, GSMUA_Achr6G14640_001,
GSMUA_Achr6G14650_001, GSMUA_Achr6G14670_001, GSMUA_Achr6G14680_001, GSMUA_Achr6G14690_001, GSMUA_Achr6G14720_001, GSMUA_Achr6G14750_001, GSMUA_Achr6G14760_001, GSMUA_Achr6G14790_001, GSMUA_Achr6G14800_001, GSMUA_Achr6G14830_001, GSMUA_Achr6G14840_001, GSMUA_Achr6G14870_001, GSMUA_Achr6G14930_001, GSMUA_Achr6G14950_001, GSMUA_Achr6G14980_001, GSMUA_Achr6G15000_001, GSMUA_Achr6G15060_001, GSMUA_Achr6G15100_001, GSMUA_Achr6G15120_001, GSMUA_Achr6G15180_001, GSMUA_Achr6G15220_001, GSMUA_Achr6G15240_001, GSMUA_Achr6G15290_001, GSMUA_Achr6G15310_001, GSMUA_Achr6G15312_001,
GSMUA_Achr6G15313_001, GSMUA_Achr6G15320_001, GSMUA_Achr6G15330_001, GSMUA_Achr6G15340_001, GSMUA_Achr6G15370_001, GSMUA_Achr6G15392_001, GSMUA_Achr6G15393_001, GSMUA_Achr6G15430_001, GSMUA_Achr6G15490_001, GSMUA_Achr6G15520_001, GSMUA_Achr6G15530_001, GSMUA_Achr6G15570_001, GSMUA_Achr6G15580_001, GSMUA_Achr6G15610_001, GSMUA_Achr6G15650_001, GSMUA_Achr6G15680_001, GSMUA_Achr6G15740_001, GSMUA_Achr6G15760_001, GSMUA_Achr6G15770_001, GSMUA_Achr6G15790_001, GSMUA_Achr6G15880_001, GSMUA_Achr6G15890_001, GSMUA_Achr6G15900_001, GSMUA_Achr6G15970_001, GSMUA_Achr6G16020_001,
GSMUA_Achr6G16050_001, GSMUA_Achr6G16060_001, GSMUA_Achr6G16070_001, GSMUA_Achr6G16140_001, GSMUA_Achr6G16170_001, GSMUA_Achr6G16190_001, GSMUA_Achr6G16230_001, GSMUA_Achr6G16240_001, GSMUA_Achr6G16250_001, GSMUA_Achr6G16370_001, GSMUA_Achr6G16410_001, GSMUA_Achr6G16420_001, GSMUA_Achr6G16430_001, GSMUA_Achr6G16560_001, GSMUA_Achr6G16610_001, GSMUA_Achr6G16660_001, GSMUA_Achr6G16670_001, GSMUA_Achr6G16690_001, GSMUA_Achr6G16713_001, GSMUA_Achr6G16714_001, GSMUA_Achr6G16715_001, GSMUA_Achr6G16720_001, GSMUA_Achr6G16740_001, GSMUA_Achr6G16750_001, GSMUA_Achr6G16760_001,
GSMUA_Achr6G16810_001, GSMUA_Achr6G16820_001, GSMUA_Achr6G16830_001, GSMUA_Achr6G16840_001, GSMUA_Achr6G16900_001, GSMUA_Achr6G16940_001, GSMUA_Achr6G16980_001, GSMUA_Achr6G16990_001, GSMUA_Achr6G17000_001, GSMUA_Achr6G17050_001, GSMUA_Achr6G17090_001, GSMUA_Achr6G17120_001, GSMUA_Achr6G17230_001, GSMUA_Achr6G17250_001, GSMUA_Achr6G17280_001, GSMUA_Achr6G17340_001, GSMUA_Achr6G17360_001, GSMUA_Achr6G17370_001, GSMUA_Achr6G17380_001, GSMUA_Achr6G17390_001, GSMUA_Achr6G17400_001, GSMUA_Achr6G17410_001, GSMUA_Achr6G17500_001, GSMUA_Achr6G17520_001, GSMUA_Achr6G17530_001,
GSMUA_Achr6G17690_001, GSMUA_Achr6G17700_001, GSMUA_Achr6G17720_001, GSMUA_Achr6G17740_001, GSMUA_Achr6G17770_001, GSMUA_Achr6G17820_001, GSMUA_Achr6G17840_001, GSMUA_Achr6G17850_001, GSMUA_Achr6G17860_001, GSMUA_Achr6G17870_001, GSMUA_Achr6G17880_001, GSMUA_Achr6G17990_001, GSMUA_Achr6G18020_001, GSMUA_Achr6G18030_001, GSMUA_Achr6G18070_001, GSMUA_Achr6G18090_001, GSMUA_Achr6G18120_001, GSMUA_Achr6G18130_001, GSMUA_Achr6G18160_001, GSMUA_Achr6G18190_001, GSMUA_Achr6G18250_001, GSMUA_Achr6G18260_001, GSMUA_Achr6G18370_001, GSMUA_Achr6G18400_001, GSMUA_Achr6G18540_001,
GSMUA_Achr6G18570_001, GSMUA_Achr6G18620_001, GSMUA_Achr6G18680_001, GSMUA_Achr6G18710_001, GSMUA_Achr6G18720_001, GSMUA_Achr6G18760_001, GSMUA_Achr6G18770_001, GSMUA_Achr6G18780_001, GSMUA_Achr6G18890_001, GSMUA_Achr6G18900_001, GSMUA_Achr6G19000_001, GSMUA_Achr6G19010_001, GSMUA_Achr6G19140_001, GSMUA_Achr6G19150_001, GSMUA_Achr6G19160_001, GSMUA_Achr6G19180_001, GSMUA_Achr6G19240_001, GSMUA_Achr6G19250_001, GSMUA_Achr6G19260_001, GSMUA_Achr6G19270_001, GSMUA_Achr6G19290_001, GSMUA_Achr6G19300_001, GSMUA_Achr6G19320_001, GSMUA_Achr6G19410_001, GSMUA_Achr6G19430_001,
GSMUA_Achr6G19480_001, GSMUA_Achr6G19520_001, GSMUA_Achr6G19550_001, GSMUA_Achr6G19690_001, GSMUA_Achr6G19770_001, GSMUA_Achr6G19820_001, GSMUA_Achr6G19840_001, GSMUA_Achr6G20060_001, GSMUA_Achr6G20072_001, GSMUA_Achr6G20073_001, GSMUA_Achr6G20074_001, GSMUA_Achr6G20075_001, GSMUA_Achr6G20170_001, GSMUA_Achr6G20210_001, GSMUA_Achr6G20230_001, GSMUA_Achr6G20260_001, GSMUA_Achr6G20300_001, GSMUA_Achr6G20400_001, GSMUA_Achr6G20420_001, GSMUA_Achr6G20440_001, GSMUA_Achr6G20510_001, GSMUA_Achr6G20570_001, GSMUA_Achr6G20610_001, GSMUA_Achr6G20710_001, GSMUA_Achr6G20720_001,
GSMUA_Achr6G20830_001, GSMUA_Achr6G20880_001, GSMUA_Achr6G20920_001, GSMUA_Achr6G20960_001, GSMUA_Achr6G21010_001, GSMUA_Achr6G21040_001, GSMUA_Achr6G21050_001, GSMUA_Achr6G21090_001, GSMUA_Achr6G21110_001, GSMUA_Achr6G21120_001, GSMUA_Achr6G21140_001, GSMUA_Achr6G21150_001, GSMUA_Achr6G21220_001, GSMUA_Achr6G21240_001, GSMUA_Achr6G21300_001, GSMUA_Achr6G21360_001, GSMUA_Achr6G21370_001, GSMUA_Achr6G21380_001, GSMUA_Achr6G21400_001, GSMUA_Achr6G21480_001, GSMUA_Achr6G21490_001, GSMUA_Achr6G21530_001, GSMUA_Achr6G21590_001, GSMUA_Achr6G21600_001, GSMUA_Achr6G21660_001,
GSMUA_Achr6G21670_001, GSMUA_Achr6G21750_001, GSMUA_Achr6G21790_001, GSMUA_Achr6G21810_001, GSMUA_Achr6G21830_001, GSMUA_Achr6G21850_001, GSMUA_Achr6G22000_001, GSMUA_Achr6G22110_001, GSMUA_Achr6G22240_001, GSMUA_Achr6G22250_001, GSMUA_Achr6G22290_001, GSMUA_Achr6G22300_001, GSMUA_Achr6G22310_001, GSMUA_Achr6G22350_001, GSMUA_Achr6G22390_001, GSMUA_Achr6G22420_001, GSMUA_Achr6G22660_001, GSMUA_Achr6G22700_001, GSMUA_Achr6G22710_001, GSMUA_Achr6G22810_001, GSMUA_Achr6G22860_001, GSMUA_Achr6G22870_001, GSMUA_Achr6G22890_001, GSMUA_Achr6G23090_001, GSMUA_Achr6G23140_001,
GSMUA_Achr6G23250_001, GSMUA_Achr6G23260_001, GSMUA_Achr6G23280_001, GSMUA_Achr6G23370_001, GSMUA_Achr6G23380_001, GSMUA_Achr6G23450_001, GSMUA_Achr6G23460_001, GSMUA_Achr6G23470_001, GSMUA_Achr6G23522_001, GSMUA_Achr6G23530_001, GSMUA_Achr6G23550_001, GSMUA_Achr6G23590_001, GSMUA_Achr6G23600_001, GSMUA_Achr6G23620_001, GSMUA_Achr6G23710_001, GSMUA_Achr6G23810_001, GSMUA_Achr6G23830_001, GSMUA_Achr6G23860_001, GSMUA_Achr6G23890_001, GSMUA_Achr6G23990_001, GSMUA_Achr6G24020_001, GSMUA_Achr6G24030_001, GSMUA_Achr6G24050_001, GSMUA_Achr6G24100_001, GSMUA_Achr6G24190_001,
GSMUA_Achr6G24200_001, GSMUA_Achr6G24210_001, GSMUA_Achr6G24230_001, GSMUA_Achr6G24260_001, GSMUA_Achr6G24270_001, GSMUA_Achr6G24440_001, GSMUA_Achr6G24490_001, GSMUA_Achr6G24520_001, GSMUA_Achr6G24640_001, GSMUA_Achr6G24710_001, GSMUA_Achr6G24730_001, GSMUA_Achr6G24740_001, GSMUA_Achr6G24780_001, GSMUA_Achr6G24810_001, GSMUA_Achr6G24950_001, GSMUA_Achr6G24980_001, GSMUA_Achr6G25130_001, GSMUA_Achr6G25140_001, GSMUA_Achr6G25220_001, GSMUA_Achr6G25240_001, GSMUA_Achr6G25260_001, GSMUA_Achr6G25290_001, GSMUA_Achr6G25360_001, GSMUA_Achr6G25530_001, GSMUA_Achr6G25590_001,
GSMUA_Achr6G25610_001, GSMUA_Achr6G25680_001, GSMUA_Achr6G25690_001, GSMUA_Achr6G25700_001, GSMUA_Achr6G25770_001, GSMUA_Achr6G25810_001, GSMUA_Achr6G25940_001, GSMUA_Achr6G25950_001, GSMUA_Achr6G26040_001, GSMUA_Achr6G26050_001, GSMUA_Achr6G26060_001, GSMUA_Achr6G26200_001, GSMUA_Achr6G26320_001, GSMUA_Achr6G26340_001, GSMUA_Achr6G26360_001, GSMUA_Achr6G26380_001, GSMUA_Achr6G26450_001, GSMUA_Achr6G26620_001, GSMUA_Achr6G26700_001, GSMUA_Achr6G26720_001, GSMUA_Achr6G26740_001, GSMUA_Achr6G26760_001, GSMUA_Achr6G26810_001, GSMUA_Achr6G26890_001, GSMUA_Achr6G26940_001,
GSMUA_Achr6G26990_001, GSMUA_Achr6G27010_001, GSMUA_Achr6G27020_001, GSMUA_Achr6G27030_001, GSMUA_Achr6G27050_001, GSMUA_Achr6G27080_001, GSMUA_Achr6G27100_001, GSMUA_Achr6G27110_001, GSMUA_Achr6G27140_001, GSMUA_Achr6G27160_001, GSMUA_Achr6G27170_001, GSMUA_Achr6G27250_001, GSMUA_Achr6G27270_001, GSMUA_Achr6G27300_001, GSMUA_Achr6G27310_001, GSMUA_Achr6G27330_001, GSMUA_Achr6G27350_001, GSMUA_Achr6G27360_001, GSMUA_Achr6G27400_001, GSMUA_Achr6G27430_001, GSMUA_Achr6G27470_001, GSMUA_Achr6G27510_001, GSMUA_Achr6G27540_001, GSMUA_Achr6G27580_001, GSMUA_Achr6G27640_001,
GSMUA_Achr6G27650_001, GSMUA_Achr6G27700_001, GSMUA_Achr6G27730_001, GSMUA_Achr6G27740_001, GSMUA_Achr6G27750_001, GSMUA_Achr6G27760_001, GSMUA_Achr6G27820_001, GSMUA_Achr6G27870_001, GSMUA_Achr6G27890_001, GSMUA_Achr6G27900_001, GSMUA_Achr6G27910_001, GSMUA_Achr6G27970_001, GSMUA_Achr6G27980_001, GSMUA_Achr6G27990_001, GSMUA_Achr6G28020_001, GSMUA_Achr6G28030_001, GSMUA_Achr6G28060_001, GSMUA_Achr6G28080_001, GSMUA_Achr6G28170_001, GSMUA_Achr6G28200_001, GSMUA_Achr6G28270_001, GSMUA_Achr6G28290_001, GSMUA_Achr6G28360_001, GSMUA_Achr6G28370_001, GSMUA_Achr6G28420_001,
GSMUA_Achr6G28550_001, GSMUA_Achr6G28560_001, GSMUA_Achr6G28570_001, GSMUA_Achr6G28740_001, GSMUA_Achr6G28770_001, GSMUA_Achr6G28790_001, GSMUA_Achr6G28970_001, GSMUA_Achr6G29020_001, GSMUA_Achr6G29040_001, GSMUA_Achr6G29130_001, GSMUA_Achr6G29150_001, GSMUA_Achr6G29170_001, GSMUA_Achr6G29190_001, GSMUA_Achr6G29240_001, GSMUA_Achr6G29250_001, GSMUA_Achr6G29300_001, GSMUA_Achr6G29390_001, GSMUA_Achr6G29410_001, GSMUA_Achr6G29420_001, GSMUA_Achr6G29440_001, GSMUA_Achr6G29460_001, GSMUA_Achr6G29500_001, GSMUA_Achr6G29550_001, GSMUA_Achr6G29560_001, GSMUA_Achr6G29580_001,
GSMUA_Achr6G29600_001, GSMUA_Achr6G29620_001, GSMUA_Achr6G29660_001, GSMUA_Achr6G29670_001, GSMUA_Achr6G29720_001, GSMUA_Achr6G29730_001, GSMUA_Achr6G29750_001, GSMUA_Achr6G29760_001, GSMUA_Achr6G29780_001, GSMUA_Achr6G29790_001, GSMUA_Achr6G29810_001, GSMUA_Achr6G29892_001, GSMUA_Achr6G30130_001, GSMUA_Achr6G30210_001, GSMUA_Achr6G30220_001, GSMUA_Achr6G30230_001, GSMUA_Achr6G30260_001, GSMUA_Achr6G30290_001, GSMUA_Achr6G30410_001, GSMUA_Achr6G30450_001, GSMUA_Achr6G30460_001, GSMUA_Achr6G30480_001, GSMUA_Achr6G30500_001, GSMUA_Achr6G30540_001, GSMUA_Achr6G30580_001,
GSMUA_Achr6G30620_001, GSMUA_Achr6G30670_001, GSMUA_Achr6G30700_001, GSMUA_Achr6G30770_001, GSMUA_Achr6G30840_001, GSMUA_Achr6G30880_001, GSMUA_Achr6G30930_001, GSMUA_Achr6G31010_001, GSMUA_Achr6G31040_001, GSMUA_Achr6G31060_001, GSMUA_Achr6G31200_001, GSMUA_Achr6G31210_001, GSMUA_Achr6G31220_001, GSMUA_Achr6G31230_001, GSMUA_Achr6G31420_001, GSMUA_Achr6G31440_001, GSMUA_Achr6G31510_001, GSMUA_Achr6G31530_001, GSMUA_Achr6G31580_001, GSMUA_Achr6G31610_001, GSMUA_Achr6G31680_001, GSMUA_Achr6G31750_001, GSMUA_Achr6G31800_001, GSMUA_Achr6G31810_001, GSMUA_Achr6G31840_001,
GSMUA_Achr6G31860_001, GSMUA_Achr6G31970_001, GSMUA_Achr6G31990_001, GSMUA_Achr6G32080_001, GSMUA_Achr6G32200_001, GSMUA_Achr6G32330_001, GSMUA_Achr6G32340_001, GSMUA_Achr6G32370_001, GSMUA_Achr6G32380_001, GSMUA_Achr6G32390_001, GSMUA_Achr6G32420_001, GSMUA_Achr6G32500_001, GSMUA_Achr6G32520_001, GSMUA_Achr6G32540_001, GSMUA_Achr6G32550_001, GSMUA_Achr6G32580_001, GSMUA_Achr6G32730_001, GSMUA_Achr6G32740_001, GSMUA_Achr6G32790_001, GSMUA_Achr6G32820_001, GSMUA_Achr6G32840_001, GSMUA_Achr6G32860_001, GSMUA_Achr6G32910_001, GSMUA_Achr6G32920_001, GSMUA_Achr6G32930_001,
GSMUA_Achr6G32950_001, GSMUA_Achr6G32970_001, GSMUA_Achr6G32990_001, GSMUA_Achr6G33050_001, GSMUA_Achr6G33080_001, GSMUA_Achr6G33090_001, GSMUA_Achr6G33100_001, GSMUA_Achr6G33120_001, GSMUA_Achr6G33150_001, GSMUA_Achr6G33180_001, GSMUA_Achr6G33190_001, GSMUA_Achr6G33210_001, GSMUA_Achr6G33510_001, GSMUA_Achr6G33540_001, GSMUA_Achr6G33550_001, GSMUA_Achr6G33590_001, GSMUA_Achr6G33650_001, GSMUA_Achr6G33700_001, GSMUA_Achr6G33710_001, GSMUA_Achr6G33800_001, GSMUA_Achr6G33830_001, GSMUA_Achr6G33850_001, GSMUA_Achr6G34110_001, GSMUA_Achr6G34120_001, GSMUA_Achr6G34130_001,
GSMUA_Achr6G34140_001, GSMUA_Achr6G34170_001, GSMUA_Achr6G34200_001, GSMUA_Achr6G34220_001, GSMUA_Achr6G34280_001, GSMUA_Achr6G34390_001, GSMUA_Achr6G34410_001, GSMUA_Achr6G34520_001, GSMUA_Achr6G34560_001, GSMUA_Achr6G34580_001, GSMUA_Achr6G34620_001, GSMUA_Achr6G34630_001, GSMUA_Achr6G34640_001, GSMUA_Achr6G34680_001, GSMUA_Achr6G34760_001, GSMUA_Achr6G34800_001, GSMUA_Achr6G34840_001, GSMUA_Achr6G34890_001, GSMUA_Achr6G34900_001, GSMUA_Achr6G34940_001, GSMUA_Achr6G34950_001, GSMUA_Achr6G35000_001, GSMUA_Achr6G35150_001, GSMUA_Achr6G35160_001, GSMUA_Achr6G35170_001,
GSMUA_Achr6G35290_001, GSMUA_Achr6G35300_001, GSMUA_Achr6G35330_001, GSMUA_Achr6G35340_001, GSMUA_Achr6G35540_001, GSMUA_Achr6G35560_001, GSMUA_Achr6G35610_001, GSMUA_Achr6G35620_001, GSMUA_Achr6G35660_001, GSMUA_Achr6G35670_001, GSMUA_Achr6G35710_001, GSMUA_Achr6G35740_001, GSMUA_Achr6G35770_001, GSMUA_Achr6G35820_001, GSMUA_Achr6G35840_001, GSMUA_Achr6G35920_001, GSMUA_Achr6G35930_001, GSMUA_Achr6G35940_001, GSMUA_Achr6G35950_001, GSMUA_Achr6G35970_001, GSMUA_Achr6G36050_001, GSMUA_Achr6G36060_001, GSMUA_Achr6G36150_001, GSMUA_Achr6G36320_001, GSMUA_Achr6G36350_001,
GSMUA_Achr6G36380_001, GSMUA_Achr6G36580_001, GSMUA_Achr6G36620_001, GSMUA_Achr6G36710_001, GSMUA_Achr6G36730_001, GSMUA_Achr6G36740_001, GSMUA_Achr6G36780_001, GSMUA_Achr6G36810_001, GSMUA_Achr6G36830_001, GSMUA_Achr6G36910_001, GSMUA_Achr6G36960_001, GSMUA_Achr7G00070_001, GSMUA_Achr7G00120_001, GSMUA_Achr7G00160_001, GSMUA_Achr7G00180_001, GSMUA_Achr7G00320_001, GSMUA_Achr7G00330_001, GSMUA_Achr7G00340_001, GSMUA_Achr7G00370_001, GSMUA_Achr7G00380_001, GSMUA_Achr7G00390_001, GSMUA_Achr7G00420_001, GSMUA_Achr7G00530_001, GSMUA_Achr7G00560_001, GSMUA_Achr7G00570_001,
GSMUA_Achr7G00580_001, GSMUA_Achr7G00590_001, GSMUA_Achr7G00600_001, GSMUA_Achr7G00620_001, GSMUA_Achr7G00640_001, GSMUA_Achr7G00650_001, GSMUA_Achr7G00670_001, GSMUA_Achr7G00700_001, GSMUA_Achr7G00710_001, GSMUA_Achr7G00790_001, GSMUA_Achr7G00850_001, GSMUA_Achr7G00880_001, GSMUA_Achr7G00890_001, GSMUA_Achr7G00920_001, GSMUA_Achr7G00940_001, GSMUA_Achr7G00942_001, GSMUA_Achr7G00990_001, GSMUA_Achr7G01000_001, GSMUA_Achr7G01050_001, GSMUA_Achr7G01060_001, GSMUA_Achr7G01100_001, GSMUA_Achr7G01120_001, GSMUA_Achr7G01130_001, GSMUA_Achr7G01150_001, GSMUA_Achr7G01160_001,
GSMUA_Achr7G01190_001, GSMUA_Achr7G01220_001, GSMUA_Achr7G01240_001, GSMUA_Achr7G01250_001, GSMUA_Achr7G01260_001, GSMUA_Achr7G01270_001, GSMUA_Achr7G01410_001, GSMUA_Achr7G01430_001, GSMUA_Achr7G01560_001, GSMUA_Achr7G01570_001, GSMUA_Achr7G01710_001, GSMUA_Achr7G01810_001, GSMUA_Achr7G01860_001, GSMUA_Achr7G01870_001, GSMUA_Achr7G01960_001, GSMUA_Achr7G02060_001, GSMUA_Achr7G02230_001, GSMUA_Achr7G02310_001, GSMUA_Achr7G02450_001, GSMUA_Achr7G02480_001, GSMUA_Achr7G02490_001, GSMUA_Achr7G02510_001, GSMUA_Achr7G02560_001, GSMUA_Achr7G02580_001, GSMUA_Achr7G02590_001,
GSMUA_Achr7G02610_001, GSMUA_Achr7G02630_001, GSMUA_Achr7G02700_001, GSMUA_Achr7G02740_001, GSMUA_Achr7G02800_001, GSMUA_Achr7G02810_001, GSMUA_Achr7G02950_001, GSMUA_Achr7G03020_001, GSMUA_Achr7G03060_001, GSMUA_Achr7G03070_001, GSMUA_Achr7G03170_001, GSMUA_Achr7G03200_001, GSMUA_Achr7G03290_001, GSMUA_Achr7G03340_001, GSMUA_Achr7G03400_001, GSMUA_Achr7G03430_001, GSMUA_Achr7G03500_001, GSMUA_Achr7G03640_001, GSMUA_Achr7G03670_001, GSMUA_Achr7G03730_001, GSMUA_Achr7G03760_001, GSMUA_Achr7G03770_001, GSMUA_Achr7G03780_001, GSMUA_Achr7G03860_001, GSMUA_Achr7G03960_001,
GSMUA_Achr7G03990_001, GSMUA_Achr7G04020_001, GSMUA_Achr7G04060_001, GSMUA_Achr7G04130_001, GSMUA_Achr7G04330_001, GSMUA_Achr7G04360_001, GSMUA_Achr7G04410_001, GSMUA_Achr7G04460_001, GSMUA_Achr7G04470_001, GSMUA_Achr7G04500_001, GSMUA_Achr7G04510_001, GSMUA_Achr7G04520_001, GSMUA_Achr7G04580_001, GSMUA_Achr7G04620_001, GSMUA_Achr7G04660_001, GSMUA_Achr7G04670_001, GSMUA_Achr7G04700_001, GSMUA_Achr7G04720_001, GSMUA_Achr7G04770_001, GSMUA_Achr7G04810_001, GSMUA_Achr7G04830_001, GSMUA_Achr7G04840_001, GSMUA_Achr7G04890_001, GSMUA_Achr7G04910_001, GSMUA_Achr7G04950_001,
GSMUA_Achr7G04970_001, GSMUA_Achr7G04990_001, GSMUA_Achr7G05020_001, GSMUA_Achr7G05060_001, GSMUA_Achr7G05070_001, GSMUA_Achr7G05160_001, GSMUA_Achr7G05170_001, GSMUA_Achr7G05200_001, GSMUA_Achr7G05210_001, GSMUA_Achr7G05220_001, GSMUA_Achr7G05222_001, GSMUA_Achr7G05260_001, GSMUA_Achr7G05270_001, GSMUA_Achr7G05330_001, GSMUA_Achr7G05400_001, GSMUA_Achr7G05450_001, GSMUA_Achr7G05460_001, GSMUA_Achr7G05470_001, GSMUA_Achr7G05490_001, GSMUA_Achr7G05520_001, GSMUA_Achr7G05590_001, GSMUA_Achr7G05600_001, GSMUA_Achr7G05660_001, GSMUA_Achr7G05680_001, GSMUA_Achr7G05690_001,
GSMUA_Achr7G05730_001, GSMUA_Achr7G05770_001, GSMUA_Achr7G05810_001, GSMUA_Achr7G05830_001, GSMUA_Achr7G05840_001, GSMUA_Achr7G05850_001, GSMUA_Achr7G05860_001, GSMUA_Achr7G05880_001, GSMUA_Achr7G05890_001, GSMUA_Achr7G05930_001, GSMUA_Achr7G06000_001, GSMUA_Achr7G06080_001, GSMUA_Achr7G06100_001, GSMUA_Achr7G06390_001, GSMUA_Achr7G06450_001, GSMUA_Achr7G06470_001, GSMUA_Achr7G06500_001, GSMUA_Achr7G06520_001, GSMUA_Achr7G06550_001, GSMUA_Achr7G06570_001, GSMUA_Achr7G06580_001, GSMUA_Achr7G06600_001, GSMUA_Achr7G06650_001, GSMUA_Achr7G06670_001, GSMUA_Achr7G06800_001,
GSMUA_Achr7G06830_001, GSMUA_Achr7G06870_001, GSMUA_Achr7G06910_001, GSMUA_Achr7G06920_001, GSMUA_Achr7G06970_001, GSMUA_Achr7G07050_001, GSMUA_Achr7G07150_001, GSMUA_Achr7G07200_001, GSMUA_Achr7G07280_001, GSMUA_Achr7G07300_001, GSMUA_Achr7G07360_001, GSMUA_Achr7G07390_001, GSMUA_Achr7G07410_001, GSMUA_Achr7G07440_001, GSMUA_Achr7G07500_001, GSMUA_Achr7G07550_001, GSMUA_Achr7G07560_001, GSMUA_Achr7G07580_001, GSMUA_Achr7G07600_001, GSMUA_Achr7G07630_001, GSMUA_Achr7G07710_001, GSMUA_Achr7G07730_001, GSMUA_Achr7G07760_001, GSMUA_Achr7G07830_001, GSMUA_Achr7G07850_001,
GSMUA_Achr7G07910_001, GSMUA_Achr7G07960_001, GSMUA_Achr7G07970_001, GSMUA_Achr7G08050_001, GSMUA_Achr7G08070_001, GSMUA_Achr7G08120_001, GSMUA_Achr7G08140_001, GSMUA_Achr7G08210_001, GSMUA_Achr7G08250_001, GSMUA_Achr7G08420_001, GSMUA_Achr7G08510_001, GSMUA_Achr7G08560_001, GSMUA_Achr7G08680_001, GSMUA_Achr7G08730_001, GSMUA_Achr7G08750_001, GSMUA_Achr7G08900_001, GSMUA_Achr7G08910_001, GSMUA_Achr7G08950_001, GSMUA_Achr7G08960_001, GSMUA_Achr7G08980_001, GSMUA_Achr7G09020_001, GSMUA_Achr7G09040_001, GSMUA_Achr7G09050_001, GSMUA_Achr7G09070_001, GSMUA_Achr7G09100_001,
GSMUA_Achr7G09190_001, GSMUA_Achr7G09270_001, GSMUA_Achr7G09310_001, GSMUA_Achr7G09330_001, GSMUA_Achr7G09340_001, GSMUA_Achr7G09370_001, GSMUA_Achr7G09570_001, GSMUA_Achr7G09580_001, GSMUA_Achr7G09590_001, GSMUA_Achr7G09620_001, GSMUA_Achr7G09630_001, GSMUA_Achr7G09650_001, GSMUA_Achr7G09790_001, GSMUA_Achr7G09830_001, GSMUA_Achr7G09850_001, GSMUA_Achr7G09910_001, GSMUA_Achr7G09960_001, GSMUA_Achr7G09970_001, GSMUA_Achr7G10010_001, GSMUA_Achr7G10100_001, GSMUA_Achr7G10150_001, GSMUA_Achr7G10160_001, GSMUA_Achr7G10250_001, GSMUA_Achr7G10340_001, GSMUA_Achr7G10350_001,
GSMUA_Achr7G10370_001, GSMUA_Achr7G10380_001, GSMUA_Achr7G10550_001, GSMUA_Achr7G10560_001, GSMUA_Achr7G10570_001, GSMUA_Achr7G10600_001, GSMUA_Achr7G10630_001, GSMUA_Achr7G10640_001, GSMUA_Achr7G10690_001, GSMUA_Achr7G10700_001, GSMUA_Achr7G10770_001, GSMUA_Achr7G10780_001, GSMUA_Achr7G10790_001, GSMUA_Achr7G10890_001, GSMUA_Achr7G10930_001, GSMUA_Achr7G10980_001, GSMUA_Achr7G11000_001, GSMUA_Achr7G11090_001, GSMUA_Achr7G11100_001, GSMUA_Achr7G11120_001, GSMUA_Achr7G11130_001, GSMUA_Achr7G11190_001, GSMUA_Achr7G11200_001, GSMUA_Achr7G11230_001, GSMUA_Achr7G11280_001,
GSMUA_Achr7G11300_001, GSMUA_Achr7G11350_001, GSMUA_Achr7G11400_001, GSMUA_Achr7G11490_001, GSMUA_Achr7G11580_001, GSMUA_Achr7G11640_001, GSMUA_Achr7G11770_001, GSMUA_Achr7G11800_001, GSMUA_Achr7G11830_001, GSMUA_Achr7G11850_001, GSMUA_Achr7G11880_001, GSMUA_Achr7G11910_001, GSMUA_Achr7G11940_001, GSMUA_Achr7G11990_001, GSMUA_Achr7G12070_001, GSMUA_Achr7G12080_001, GSMUA_Achr7G12090_001, GSMUA_Achr7G12100_001, GSMUA_Achr7G12140_001, GSMUA_Achr7G12210_001, GSMUA_Achr7G12220_001, GSMUA_Achr7G12230_001, GSMUA_Achr7G12300_001, GSMUA_Achr7G12370_001, GSMUA_Achr7G12440_001,
GSMUA_Achr7G12500_001, GSMUA_Achr7G12510_001, GSMUA_Achr7G12640_001, GSMUA_Achr7G12810_001, GSMUA_Achr7G12960_001, GSMUA_Achr7G12980_001, GSMUA_Achr7G13030_001, GSMUA_Achr7G13040_001, GSMUA_Achr7G13070_001, GSMUA_Achr7G13160_001, GSMUA_Achr7G13170_001, GSMUA_Achr7G13250_001, GSMUA_Achr7G13260_001, GSMUA_Achr7G13360_001, GSMUA_Achr7G13380_001, GSMUA_Achr7G13470_001, GSMUA_Achr7G13480_001, GSMUA_Achr7G13490_001, GSMUA_Achr7G13560_001, GSMUA_Achr7G13580_001, GSMUA_Achr7G13610_001, GSMUA_Achr7G13650_001, GSMUA_Achr7G13660_001, GSMUA_Achr7G13730_001, GSMUA_Achr7G13740_001,
GSMUA_Achr7G13830_001, GSMUA_Achr7G13870_001, GSMUA_Achr7G13880_001, GSMUA_Achr7G13920_001, GSMUA_Achr7G13960_001, GSMUA_Achr7G14150_001, GSMUA_Achr7G14170_001, GSMUA_Achr7G14190_001, GSMUA_Achr7G14230_001, GSMUA_Achr7G14300_001, GSMUA_Achr7G14320_001, GSMUA_Achr7G14340_001, GSMUA_Achr7G14380_001, GSMUA_Achr7G14390_001, GSMUA_Achr7G14510_001, GSMUA_Achr7G14690_001, GSMUA_Achr7G14860_001, GSMUA_Achr7G14890_001, GSMUA_Achr7G14960_001, GSMUA_Achr7G14970_001, GSMUA_Achr7G15000_001, GSMUA_Achr7G15010_001, GSMUA_Achr7G15040_001, GSMUA_Achr7G15190_001, GSMUA_Achr7G15200_001,
GSMUA_Achr7G15280_001, GSMUA_Achr7G15290_001, GSMUA_Achr7G15300_001, GSMUA_Achr7G15350_001, GSMUA_Achr7G15450_001, GSMUA_Achr7G15520_001, GSMUA_Achr7G15530_001, GSMUA_Achr7G15560_001, GSMUA_Achr7G15600_001, GSMUA_Achr7G15620_001, GSMUA_Achr7G15630_001, GSMUA_Achr7G15660_001, GSMUA_Achr7G15670_001, GSMUA_Achr7G15680_001, GSMUA_Achr7G15750_001, GSMUA_Achr7G15770_001, GSMUA_Achr7G15900_001, GSMUA_Achr7G15920_001, GSMUA_Achr7G15960_001, GSMUA_Achr7G15970_001, GSMUA_Achr7G16120_001, GSMUA_Achr7G16130_001, GSMUA_Achr7G16200_001, GSMUA_Achr7G16210_001, GSMUA_Achr7G16230_001,
GSMUA_Achr7G16300_001, GSMUA_Achr7G16330_001, GSMUA_Achr7G16340_001, GSMUA_Achr7G16360_001, GSMUA_Achr7G16470_001, GSMUA_Achr7G16480_001, GSMUA_Achr7G16500_001, GSMUA_Achr7G16600_001, GSMUA_Achr7G16610_001, GSMUA_Achr7G16630_001, GSMUA_Achr7G16660_001, GSMUA_Achr7G16760_001, GSMUA_Achr7G16810_001, GSMUA_Achr7G16870_001, GSMUA_Achr7G16910_001, GSMUA_Achr7G16980_001, GSMUA_Achr7G16990_001, GSMUA_Achr7G17010_001, GSMUA_Achr7G17050_001, GSMUA_Achr7G17080_001, GSMUA_Achr7G17140_001, GSMUA_Achr7G17190_001, GSMUA_Achr7G17230_001, GSMUA_Achr7G17340_001, GSMUA_Achr7G17410_001,
GSMUA_Achr7G17500_001, GSMUA_Achr7G17550_001, GSMUA_Achr7G17560_001, GSMUA_Achr7G17570_001, GSMUA_Achr7G17620_001, GSMUA_Achr7G17640_001, GSMUA_Achr7G17670_001, GSMUA_Achr7G17680_001, GSMUA_Achr7G17780_001, GSMUA_Achr7G17880_001, GSMUA_Achr7G17900_001, GSMUA_Achr7G17910_001, GSMUA_Achr7G17920_001, GSMUA_Achr7G18030_001, GSMUA_Achr7G18060_001, GSMUA_Achr7G18150_001, GSMUA_Achr7G18260_001, GSMUA_Achr7G18270_001, GSMUA_Achr7G18290_001, GSMUA_Achr7G18300_001, GSMUA_Achr7G18310_001, GSMUA_Achr7G18350_001, GSMUA_Achr7G18440_001, GSMUA_Achr7G18470_001, GSMUA_Achr7G18480_001,
GSMUA_Achr7G18490_001, GSMUA_Achr7G18560_001, GSMUA_Achr7G18590_001, GSMUA_Achr7G18600_001, GSMUA_Achr7G18620_001, GSMUA_Achr7G18670_001, GSMUA_Achr7G18680_001, GSMUA_Achr7G18710_001, GSMUA_Achr7G18720_001, GSMUA_Achr7G18730_001, GSMUA_Achr7G18900_001, GSMUA_Achr7G18910_001, GSMUA_Achr7G18930_001, GSMUA_Achr7G18970_001, GSMUA_Achr7G19000_001, GSMUA_Achr7G19110_001, GSMUA_Achr7G19120_001, GSMUA_Achr7G19150_001, GSMUA_Achr7G19170_001, GSMUA_Achr7G19300_001, GSMUA_Achr7G19310_001, GSMUA_Achr7G19440_001, GSMUA_Achr7G19490_001, GSMUA_Achr7G19620_001, GSMUA_Achr7G19670_001

Regulon: GSMUA_Achr6G32030_001 targets
